A KEGG organism pathway
Organism: Photobacterium damselae subsp. damselae (Prokaryotes > Bacteria > other Gammaproteobacteria > Photobacterium)
Genes are placed on KEGG's reference pathway by orthology. The organism may not use every step.

[Reactions]
  Propenoyl-CoA <=> 3-Hydroxypropionyl-CoA. 3-Hydroxypropionyl-CoA <=> Propenoyl-CoA + H2O (R03045, EC 4.2.1.17). Catalysed by 3-hydroxyacyl-CoA dehydrogenase / enoyl-CoA hydratase / 3-hydroxybutyryl-CoA epimerase: CAY62_03745; 3-hydroxyacyl-CoA dehydrogenase / enoyl-CoA hydratase / 3-hydroxybutyryl-CoA epimerase / enoyl-CoA isomerase: CAY62_14080.
  (Z)-But-2-ene-1,2,3-tricarboxylate <=> (2S,3R)-3-Hydroxybutane-1,2,3-tricarboxylate. (2S,3R)-3-Hydroxybutane-1,2,3-tricarboxylate <=> (Z)-But-2-ene-1,2,3-tricarboxylate + H2O (R04425, EC 4.2.1.99). Catalysed by aconitate hydratase 2 / 2-methylisocitrate dehydratase: CAY62_12175.
  (2S,3R)-3-Hydroxybutane-1,2,3-tricarboxylate <=> Succinate. (2S,3R)-3-Hydroxybutane-1,2,3-tricarboxylate <=> Pyruvate + Succinate (R00409, EC 4.1.3.30). Catalysed by isocitrate/methylisocitrate lyase: CAY62_02750.
  Propanoyl-CoA <=> Propionyladenylate. Propionyladenylate + CoA <=> AMP + Propanoyl-CoA (R00926, EC 6.2.1.1). Catalysed by acetyl-CoA synthetase: CAY62_00605.
  Propionyladenylate <=> Propanoate. ATP + Propanoate <=> Diphosphate + Propionyladenylate (R01354, EC 6.2.1.1). Catalysed by acetyl-CoA synthetase: CAY62_00605.
  Propanoyl phosphate <=> Propanoyl-CoA. Propanoyl-CoA + Orthophosphate <=> Propanoyl phosphate + CoA (R00921, EC 2.3.1.8). Catalysed by phosphate acetyltransferase: CAY62_10255.
  2-Oxobutanoate <=> Propanoyl-CoA. 2-Oxobutanoate + CoA <=> Propanoyl-CoA + Formate (R06987, EC 2.3.1.54). Catalysed by formate C-acetyltransferase: CAY62_10190, CAY62_17075.
  Enzyme N6-(dihydrolipoyl)lysine => Enzyme N6-(lipoyl)lysine. Enzyme N6-(dihydrolipoyl)lysine + NAD+ <=> Enzyme N6-(lipoyl)lysine + NADH + H+ (R07618, EC 1.8.1.4). Catalysed by dihydrolipoyl dehydrogenase: CAY62_12195, CAY62_13200.
  Propanoate <=> Propanoyl phosphate. ATP + Propanoate <=> ADP + Propanoyl phosphate (R01353, EC 2.7.2.1). Catalysed by acetate kinase: CAY62_10250, CAY62_18485.
  Propenoyl-CoA => Propanoyl-CoA. Propanoyl-CoA + NADP+ <=> Propenoyl-CoA + NADPH + H+ (R00919, EC 1.3.1.-). Catalysed by acrylyl-CoA reductase (NADPH): CAY62_14090.
  Acetyl-CoA => Malonyl-CoA. ATP + Acetyl-CoA + HCO3- <=> ADP + Orthophosphate + Malonyl-CoA (R00742, EC 6.4.1.2). Catalysed by acetyl-CoA carboxylase, biotin carboxylase subunit: CAY62_00590; acetyl-CoA carboxylase carboxyl transferase subunit alpha: CAY62_11020; acetyl-CoA carboxylase carboxyl transferase subunit beta: CAY62_09760; acetyl-CoA carboxylase biotin carboxyl carrier protein: CAY62_00595.
  Succinate <=> Succinyl-CoA. ATP + Succinate + CoA <=> ADP + Orthophosphate + Succinyl-CoA (R00405, EC 6.2.1.5). Catalysed by succinyl-CoA synthetase alpha subunit: CAY62_04165; succinyl-CoA synthetase beta subunit: CAY62_04160.
  Glycerone phosphate => Methylglyoxal. Glycerone phosphate <=> Methylglyoxal + Orthophosphate (R01016, EC 4.2.3.3). Catalysed by methylglyoxal synthase: CAY62_08750.
  Methylglyoxal => Hydroxyacetone. Methylglyoxal + NADPH + H+ <=> Hydroxyacetone + NADP+ (R02528, EC 1.1.1.-). Catalysed by NADP-dependent alcohol dehydrogenase: CAY62_17555, CAY62_19195.
  Hydroxyacetone => Propane-1,2-diol. Propane-1,2-diol + NAD+ <=> Hydroxyacetone + NADH + H+ (R10717, EC 1.1.1.6). Catalysed by glycerol dehydrogenase: CAY62_02155.
  (S)-Lactaldehyde <=> Methylglyoxal. (S)-Lactaldehyde + NAD+ <=> Methylglyoxal + NADH + H+ (R10715, EC 1.1.1.6). Catalysed by glycerol dehydrogenase: CAY62_02155.

Name of this pathway: Propanoate metabolism - Photobacterium damselae subsp. damselae
KEGG pathway pds00640
Class: Metabolism > Carbohydrate metabolism
